A KEGG organism pathway
Organism: Artibeus jamaicensis (Jamaican fruit-eating bat) (Eukaryotes > Animals > Mammals > Chiroptera)
The steps and any description are KEGG's general ones. This genome's genes are matched to them by orthology.

Interactions and regulation (reference wiring, genes placed by orthology)
* CGA/119045987 [LHB] activates LHCGR.
* LHCGR activates 119055349 [GNAS].
* 119055349 [GNAS] activates ADCY1 group (ADCY1, ADCY2, ADCY3, ADCY4, ADCY5, ADCY6, ADCY7, ADCY8, ADCY9) and PLA2G4A group (PLA2G4A, PLA2G4B, PLA2G4E, PLA2G4F, PLA2G4D).
* ADCY1 group activates 3',5'-Cyclic AMP.
* 3',5'-Cyclic AMP activates PRKACA/PRKACB, PLA2G4A group and 119035528 [ACOT1_2_4].
* PRKACA/PRKACB indirectly induces expression of STAR, 119059642 [CYP17A] and 119041699 [HSD3B].
* INS activates INSR.
* IGF1 activates IGF1R.
* CGA/FSHB activates FSHR.
* FSHR activates 119055349 [GNAS].
* PRKACA/PRKACB indirectly induces expression of 119047586 [CYP19A], HSD17B2/119057712 [AKR1C3] and HSD17B1/HSD17B7.

Genes
* FSHB (119035326): follitropin subunit beta [K05250]
* 119035528: acyl-coenzyme A thioesterase 1/2/4 [K01068; EC 3.1.2.2]
* ALOX5 (119035943): polyunsaturated fatty acid 5-lipoxygenase isoform X1 [K00461; EC 1.13.11.34]
* ADCY4 (119037286): adenylate cyclase type 4 [K08044; EC 4.6.1.1]
* LDLR (119038836): low-density lipoprotein receptor isoform X1 [K12473]
* ADCY5 (119039523): adenylate cyclase type 5 isoform X1 [K08045; EC 4.6.1.1]
* 119041322: cytochrome P450 family 1 subfamily A1 [K07408; EC 1.14.14.1]
* 119041324: cholesterol monooxygenase (side-chain-cleaving) [K00498; EC 1.14.15.6]
* 119041699: 3beta-hydroxy-Delta5-steroid dehydrogenase / steroid Delta-isomerase [K00070; EC 1.1.1.145, 5.3.3.1]
* ADCY6 (119042160): adenylate cyclase type 6 [K08046; EC 4.6.1.1]
* 119042498: cytochrome P450 family 2 subfamily J [K07418; EC 1.14.14.1, 1.14.14.73, 1.14.14.74, 1.14.14.75]
* INSR (119045329): insulin receptor isoform X1 [K04527; EC 2.7.10.1]
* 119045987: lutropin subunit beta [K08521]
* ADCY7 (119046468): adenylate cyclase type 7 isoform X2 [K08047; EC 4.6.1.1]
* BMP6 (119046618): bone morphogenetic protein 6 [K16620]
* HSD17B2 (119047101): 17-beta-hydroxysteroid dehydrogenase type 2 isoform X1 [K13368; EC 1.1.1.62, 1.1.1.239]
* 119047586: aromatase [K07434; EC 1.14.14.14]
* CGA (119048400): glycoprotein hormones alpha chain [K08522]
* ADCY2 (119049317): adenylate cyclase type 2 isoform X1 [K08042; EC 4.6.1.1]
* PRKACA (119049690): cAMP-dependent protein kinase catalytic subunit alpha [K04345; EC 2.7.11.11]
* IGF1R (119049802): insulin-like growth factor 1 receptor isoform X1 [K05087; EC 2.7.10.1]
* ADCY3 (119050413): adenylate cyclase type 3 isoform X1 [K08043; EC 4.6.1.1]
* HSD17B1 (119051653): 17-beta-hydroxysteroid dehydrogenase type 1 isoform X1 [K00044; EC 1.1.1.62]
* HSD17B7 (119052313): 3-keto-steroid reductase/17-beta-hydroxysteroid dehydrogenase 7 isoform X1 [K13373; EC 1.1.1.62, 1.1.1.270]
* 119055349: neuroendocrine secretory protein 55-like [K04632]
* ADCY9 (119056281): adenylate cyclase type 9 [K08049; EC 4.6.1.1]
* ADCY1 (119057313): adenylate cyclase type 1 isoform X2 [K08041; EC 4.6.1.1]
* INS (119057541): insulin [K04526]
* 119057712: aldo-keto reductase family 1 member C3 [K04119; EC 1.1.1.51, 1.1.1.188, 1.1.1.213, 1.1.1.357]
* BMP15 (119059343): bone morphogenetic protein 15 [K05498]
* 119059642: steroid 17alpha-monooxygenase / 17alpha-hydroxyprogesterone deacetylase [K00512; EC 1.14.14.19, 1.14.14.32]
* PLA2G4A (119059728): cytosolic phospholipase A2 [K16342; EC 3.1.1.4]
* PTGS2 (119059729): prostaglandin G/H synthase 2 [K11987; EC 1.14.99.1]
* IGF1 (119060308): insulin-like growth factor I isoform X6 [K05459]
* SCARB1 (119060687): scavenger receptor class B member 1 isoform X1 [K13885]
* LHCGR (119060884): lutropin-choriogonadotropic hormone receptor [K04248]
* FSHR (119060908): follicle-stimulating hormone receptor [K04247]
* PLA2G4B (119061268): cytosolic phospholipase A2 beta isoform X2 [K16342; EC 3.1.1.4]
* PLA2G4E (119061284): cytosolic phospholipase A2 epsilon [K16342; EC 3.1.1.4]
* PLA2G4F (119061309): cytosolic phospholipase A2 zeta [K16342; EC 3.1.1.4]
* PLA2G4D (119061310): cytosolic phospholipase A2 delta isoform X1 [K16342; EC 3.1.1.4]
* PRKACB (119062886): cAMP-dependent protein kinase catalytic subunit beta isoform X1 [K04345; EC 2.7.11.11]
* 119063849: cytochrome P450 family 1 subfamily B1 [K07410; EC 1.14.14.1]
* ADCY8 (119064806): adenylate cyclase type 8 isoform X3 [K08048; EC 4.6.1.1]
* STAR (119065032): steroidogenic acute regulatory protein, mitochondrial [K16931]

Compounds on the reference map, across all species
Cholesterol; Arachidonate; Androstenedione; Progesterone; Estrone; Testosterone; 3',5'-Cyclic AMP; Prostaglandin F2alpha; Estradiol-17beta; 17alpha-Hydroxyprogesterone; Dehydroepiandrosterone; Pregnenolone; Arachidonyl-CoA; Cholesterol ester; Androstenediol; 17alpha-Hydroxypregnenolone; 2-Hydroxyestradiol; 5(S)-HPETE; 15(S)-HPETE; 4-Hydroxy-17beta-estradiol; 5,6-EET; 8,9-EET; 11,12-EET; 12(S)-HETE

This pathway is Ovarian steroidogenesis - Artibeus jamaicensis (Jamaican fruit-eating bat).
KEGG pathway ajm04913
Class: Organismal Systems > Endocrine system

The ovarian steroids, 17-beta estradiol (E2) and progesterone (P4), are critical for normal uterine function, establishment and maintenance of pregnancy, and mammary gland development. Furthermore, the local effects that are essential for normal ovarian physiology are dependent on the endocrine, paracrine, and autocrine actions of E2, P4, and androgens. In most mammals (including humans and mice), ovarian steroidogenesis occurs according to the two-cell/two-gonadotropin theory. This theory describes how granulosa and theca cells work together to make the ovarian steroids. Theca cells respond to LH signaling by increasing the expression of enzymes necessary for the conversion of cholesterol to androgens, such as androstenedione (A) and testosterone (T). Granulosa cells respond to FSH signaling by increasing the expression of enzymes necessary for the conversion of theca-derived androgens into estrogens (E2 and estrone).

Related pathways
* Steroid hormone biosynthesis; TGF-beta signaling pathway; Insulin signaling pathway; GnRH signaling pathway
